Organism: Ananas comosus
Source: MapMan bin assignment (PLAZA 5.0)

Genes assigned to this bin (2):
- LOC109712482 (thioredoxin H1-like)
- LOC109715150 (thioredoxin H1-like)

MapMan bin: Protein modification > S-nitrosylation > protein-S-nitrosothiol reductase (TRX5)
Identifier: 18.7.2
Parent bin: Protein modification > S-nitrosylation
